Fatty acid activation in Mesorhizobium alhagi CCNWXJ12 2
Subsystem of EMBL GEMs Mesorhizobium alhagi CCNWXJ12 2, a genome-scale metabolic model of Mesorhizobium alhagi CCNWXJ12 2. It holds 3 reactions and 2 genes.
The model file names no subsystems; reactions are grouped by the subsystem or pathway that their identifiers have in BiGG, VMH, KEGG or MetaCyc, so a group may be only a fragment of its pathway.

reaction | equation | compartment | EC | gene rule | PMID
Fatty acid  CoA ligase  hexadecanoate | ATP + CoA + Hexadecanoate (n-C16:0) → AMP + Palmitoyl-CoA (n-C16:0CoA) + Diphosphate | cytosol | 6.2.1.3 | WP_008834284.1 or WP_040585357.1 | -
Fatty acid  CoA ligase  hexadecenoate | ATP + CoA + Hexadecenoate (n-C16:1) → AMP + Hexadecenoyl-CoA (n-C16:1CoA) + Diphosphate | cytosol | - | WP_008834284.1 | -
Fatty acid  CoA ligase  octadecenoate | ATP + CoA + Octadecenoate (n-C18:1) → AMP + Octadecenoyl-CoA (n-C18:1CoA) + Diphosphate | cytosol | - | WP_008834284.1 | -